Organism: Enterococcus italicus DSM 15952. Proteins placed by automatic annotation (unreviewed entries).

Sub-pathway: GMP from XMP (L-Gln route)
Step 1 of 1: GMP synthase (glutamine-hydrolyzing) (EC 6.3.5.2). Genes: guaA (HMPREF9088_0634, E6LE44)
  XMP + L-glutamine + ATP + H2O = GMP + L-glutamate + AMP + diphosphate + 2 H(+) [RHEA:11680]

Pathway: GMP biosynthesis (purine metabolism) in Enterococcus italicus DSM 15952.
